MapMan bin: Lipid metabolism > lipid trafficking > peroxisomal fatty acid transporter (PXA1)
Species: Sequoiadendron giganteum
Database: MapMan bin assignment (PLAZA 5.0)
Identifier: 5.8.4
Parent bin: Lipid metabolism > lipid trafficking

Genes assigned to this bin (2):
- SEGI_14643
- SEGI_16561
